# Longevity regulating pathway - multiple species - Xiphophorus maculatus (southern platyfish)
KEGG pathway xma04213
Organism: Xiphophorus maculatus (southern platyfish) (Eukaryotes > Animals > Fishes > other Teleostei)
The steps and any description are KEGG's general ones. This genome's genes are matched to them by orthology.
Class: Organismal Systems > Aging

Aging is a complex process of accumulation of molecular, cellular, and organ damage, leading to loss of function and increased vulnerability to disease and death. Despite the complexity of aging, recent work has shown that dietary restriction (DR) and genetic down-regulation of nutrient-sensing pathways, namely IIS (insulin/insulin-like growth factor signalling) and TOR (target-of- rapamycin) can substantially increase healthy life span of laboratory model organisms. These nutrient signaling pathways are conserved in various organisms. In worms, flies, and mammals, DR reduces signalling through IIS/TOR pathways, deactivating the PI3K/Akt/TOR intracellular signalling cascade and consequently activating the antiaging FOXO family transcription factor(s). In yeast, the effects of DR on life- span extension are associated with reduced activities of the TOR/Sch9 and Ras/PKA pathways and require the serine-threonine kinase Rim15 and transcription factors Gis1 and Msn2/4. These transcription factors (FOXO, DAF-16, Gis1, and Msn2/4) transactivate genes involved in resistance to oxidative stress, energy metabolism, DNA damage repair, glucose metabolism, autophagy and protection of proteins by chaperones.

Interactions and regulation (reference wiring, genes placed by orthology):
Key: -> activation, -| inhibition, => induced expression, =| repressed expression, --- binding, -+- dissociation, ..> indirect effect, -/- lost interaction, ... state change.
ins/insb -> insrb/insra
insrb/insra -> irs2b group (irs2b, si:ch73-335l21.1, 102226863 [IRS2], 102236425 [IRS2], 102237141 [IRS2])
irs2b group -> pik3cb group (pik3cb, pik3cd, pik3r2, pik3r1, pik3r3b, 102218230 [PIK3CA_B_D], 102225882 [PIK3CA_B_D], 102226157 [PIK3CA_B_D], 102233436 [PIK3R1_2_3], 102235425 [PIK3R1_2_3], 102236577 [PIK3R1_2_3])
pik3cb group -> Phosphatidylinositol-3,4,5-trisphosphate
Phosphatidylinositol-3,4,5-trisphosphate -> akt2 group (akt2, akt1, akt3b, akt3a)
akt2 group -> adcy2b group (adcy2b, adcy2a, adcy3a, adcy5, adcy6, adcy7, adcy8, adcy9, adcy9a, 102227141 [ADCY1], 102232616 [ADCY1], 102223893 [ADCY3], 102235040 [ADCY6], 102231024 [ADCY8], si:dkey-206f10.1)
akt2 group -| foxo1a group (foxo1a, foxo3b, foxo3a, foxo6b, 102237615 [FOXO1]) (phosphorylation)
akt2 group -> mtor/rptor/akt1s1 (phosphorylation)
akt2 group -> prkaa2 group (prkaa2, prkaa1, prkab1b, prkab2, prkab1a, prkag3b, prkag3a, prkag1, 102222841 [PRKAG], 102235962 [PRKAG]) (indirect effect)
adcy2b group -> 3',5'-Cyclic AMP
3',5'-Cyclic AMP -> prkaca group (prkaca, prkacba, prkacaa, prkacbb)
prkaca group -| foxo1a group (phosphorylation)
foxo1a group => sod2; cat; atg5
prkaa2 group -| mtor/rptor/akt1s1
mtor/rptor/akt1s1 -> rps6kb2/rps6kb1a/rps6kb1b (phosphorylation)
igf3/igf1 -> igf1ra/102235279 [IGF1R]
igf1ra/102235279 [IGF1R] -> hras/kras/zgc:55558
hras/kras/zgc:55558 -> pik3cb group
ins group (ins, insb, igf3, igf1) -> igf1ra/102235279 [IGF1R]
igf1ra/102235279 [IGF1R] -> si:ch73-335l21.1; pik3cb group
si:ch73-335l21.1 -> pik3cb group
akt2 group -| foxo3b/foxo3a/foxo6b (phosphorylation)
akt2 group -> mtor/rptor (phosphorylation)
foxo3b/foxo3a/foxo6b => sod2/sod1; hspa1b group (hspa1b, hspa8b, hspa8, hsc70, hspb6, 102230689 [HSPA1_6_8], 111605774 [HSPA1_6_8], 102229423 [CRYAB])
mtor/rptor -> rps6kb2/rps6kb1a/rps6kb1b (phosphorylation)
mtor/rptor -| eif4ebp2
eif4ebp2 => sod2/sod1; hspa1b group
sirt1 -> foxo1a group
prkaa2 group -| mtor/rptor
hdac1/hdac2/102225350 [HDAC1_2] -| sirt1 (indirect effect)
insrb/insra -> si:ch73-335l21.1; pik3cd group (pik3cb, pik3cd, 102218230 [PIK3CA_B_D], 102225882 [PIK3CA_B_D], 102226157 [PIK3CA_B_D])
si:ch73-335l21.1 -> pik3cd group
pik3cd group -> Phosphatidylinositol-3,4,5-trisphosphate
rps6kb2/rps6kb1a/rps6kb1b -| foxa2
foxa2 => sod2; cat
foxo3b/foxo3a/foxo6b => sod2; cat
sirt1 -> foxo3b/foxo3a/foxo6b

Genes:
102218230: phosphatidylinositol 4,5-bisphosphate 3-kinase catalytic subunit alpha isoform-like [K00922; EC 2.7.1.153]
102225882: phosphatidylinositol 4,5-bisphosphate 3-kinase catalytic subunit alpha isoform [K00922; EC 2.7.1.153]
102226157: phosphatidylinositol 4,5-bisphosphate 3-kinase catalytic subunit alpha isoform-like [K00922; EC 2.7.1.153]
pik3cb (102230257): phosphatidylinositol 4,5-bisphosphate 3-kinase catalytic subunit beta isoform [K00922; EC 2.7.1.153]
pik3cd (102231707): phosphatidylinositol 4,5-bisphosphate 3-kinase catalytic subunit delta isoform isoform X1 [K00922; EC 2.7.1.153]
pik3r2 (102216436): phosphatidylinositol 3-kinase regulatory subunit gamma isoform X1 [K02649]
pik3r1 (102216923): phosphatidylinositol 3-kinase regulatory subunit alpha isoform X1 [K02649]
pik3r3b (102226265): phosphatidylinositol 3-kinase regulatory subunit gamma isoform X2 [K02649]
102233436: phosphatidylinositol 3-kinase regulatory subunit gamma-like isoform X1 [K02649]
102235425: phosphatidylinositol 3-kinase regulatory subunit alpha-like isoform X1 [K02649]
102236577: phosphatidylinositol 3-kinase regulatory subunit gamma-like isoform X1 [K02649]
hras (102217290): GTPase HRas [K02833]
hspa1b (102216401): heat shock 70 kDa protein-like [K03283]
102230689: heat shock 70 kDa protein 1 [K03283]
hspa8b (102232609): heat shock cognate 70 [K03283]
hspa8 (102234316): heat shock cognate 70 kDa protein [K03283]
hsc70 (102237422): heat shock cognate 71 kDa protein-like [K03283]
111605774: heat shock 70 kDa protein 1 [K03283]
clpb (102228117): ATP-dependent Clp protease ATP-binding subunit ClpB [K03695]
cat (102227060): catalase [K03781; EC 1.11.1.6]
prkaca (102225635): cAMP-dependent protein kinase catalytic subunit alpha [K04345; EC 2.7.11.11]
prkacba (102230273): cAMP-dependent protein kinase catalytic subunit beta isoform X1 [K04345; EC 2.7.11.11]
prkacaa (102230641): cAMP-dependent protein kinase catalytic subunit alpha isoform X3 [K04345; EC 2.7.11.11]
prkacbb (102237217): cAMP-dependent protein kinase catalytic subunit beta-like isoform X2 [K04345; EC 2.7.11.11]
akt2 (102224082): RAC-beta serine/threonine-protein kinase [K04456; EC 2.7.11.1]
akt1 (102225808): RAC-alpha serine/threonine-protein kinase [K04456; EC 2.7.11.1]
akt3b (102232504): RAC-gamma serine/threonine-protein kinase [K04456; EC 2.7.11.1]
akt3a (102237954): RAC-gamma serine/threonine-protein kinase [K04456; EC 2.7.11.1]
ins (102225241): insulin [K04526]
insb (102229304): insulin [K04526]
insrb (102227076): insulin receptor-like [K04527; EC 2.7.10.1]
insra (102238226): insulin receptor [K04527; EC 2.7.10.1]
sod2 (102219315): superoxide dismutase [Mn], mitochondrial [K04564; EC 1.15.1.1]
sod1 (102230210): superoxide dismutase [Cu-Zn] [K04565; EC 1.15.1.1]
rps6kb2 (102223001): ribosomal protein S6 kinase beta-2 [K04688; EC 2.7.11.1]
rps6kb1a (102225395): ribosomal protein S6 kinase beta-1-like [K04688; EC 2.7.11.1]
rps6kb1b (102233859): ribosomal protein S6 kinase beta-1-like [K04688; EC 2.7.11.1]
igf1ra (102221045): insulin-like growth factor 1 receptor [K05087; EC 2.7.10.1]
102235279: insulin-like growth factor 1 receptor [K05087; EC 2.7.10.1]
igf3 (102221578): insulin-like growth factor 1 [K05459]
igf1 (102222602): insulin-like growth factor 1 [K05459]
102225350: probable histone deacetylase 1-B [K06067; EC 3.5.1.98]
hdac1 (102236362): probable histone deacetylase 1-B [K06067; EC 3.5.1.98]
hdac2 (102238316): histone deacetylase 2 [K06067; EC 3.5.1.98]
102226863: insulin receptor substrate 2-like isoform X2 [K07187]
irs2b (102227153): insulin receptor substrate 2-like [K07187]
102236425: insulin receptor substrate 2-B-like [K07187]
102237141: insulin receptor substrate 1-like [K07187]
prkaa2 (102231393): 5'-AMP-activated protein kinase catalytic subunit alpha-2 isoform X1 [K07198; EC 2.7.11.31]
prkaa1 (102237231): 5'-AMP-activated protein kinase catalytic subunit alpha-1 [K07198; EC 2.7.11.31]
prkab1b (102216692): 5'-AMP-activated protein kinase subunit beta-1-like [K07199]
prkab2 (102226598): 5'-AMP-activated protein kinase subunit beta-2-like [K07199]
prkab1a (102233230): 5'-AMP-activated protein kinase subunit beta-1 [K07199]
prkag3b (102219828): 5'-AMP-activated protein kinase subunit gamma-1-like isoform X3 [K07200]
102222841: 5'-AMP-activated protein kinase subunit gamma-1-like isoform X3 [K07200]
prkag3a (102230238): 5'-AMP-activated protein kinase subunit gamma-1-like isoform X2 [K07200]
prkag1 (102234772): 5'-AMP-activated protein kinase subunit gamma-1 [K07200]
102235962: 5'-AMP-activated protein kinase subunit gamma-2-like [K07200]
foxo1a (102236896): forkhead box protein O1 [K07201]
102237615: forkhead box protein O1-A [K07201]
mtor (102220301): serine/threonine-protein kinase mTOR [K07203; EC 2.7.11.1]
rptor (102218020): regulatory-associated protein of mTOR isoform X1 [K07204]
zgc:55558 (102232995): GTPase HRas-like [K07827]
kras (102233657): GTPase KRas isoform X2 [K07827]
foxa2 (102235112): hepatocyte nuclear factor 3-beta [K08035]
102227141: adenylate cyclase type 1-like isoform X2 [K08041; EC 4.6.1.1]
102232616: adenylate cyclase type 1-like [K08041; EC 4.6.1.1]
adcy2b (102219843): adenylate cyclase type 2 isoform X1 [K08042; EC 4.6.1.1]
adcy2a (102225654): adenylate cyclase type 2-like isoform X2 [K08042; EC 4.6.1.1]
adcy3a (102219355): adenylate cyclase type 3 isoform X1 [K08043; EC 4.6.1.1]
102223893: adenylate cyclase 3 [K08043; EC 4.6.1.1]
adcy5 (102229859): adenylate cyclase type 5 isoform X1 [K08045; EC 4.6.1.1]
adcy6 (102232614): adenylate cyclase type 6 [K08046; EC 4.6.1.1]
102235040: adenylate cyclase type 6-like [K08046; EC 4.6.1.1]
adcy7 (102223009): adenylate cyclase type 7 isoform X1 [K08047; EC 4.6.1.1]
adcy8 (102218852): adenylate cyclase type 8 isoform X1 [K08048; EC 4.6.1.1]
102231024: adenylate cyclase type 8-like [K08048; EC 4.6.1.1]
si:dkey-206f10.1 (102236399): adenylate cyclase type 8-like [K08048; EC 4.6.1.1]
adcy9 (102230840): adenylate cyclase type 9 isoform X1 [K08049; EC 4.6.1.1]
adcy9a (102231255): adenylate cyclase type 9-like [K08049; EC 4.6.1.1]
atg5 (102217845): autophagy protein 5 [K08339]
foxo3b (102217263): forkhead box protein O3 [K09408]
foxo3a (102225439): forkhead box protein O3-like [K09408]
foxo6b (102230497): forkhead box protein O6-like [K09408]
102229423: alpha-crystallin B chain-like [K09542]
hspb6 (102236640): heat shock protein beta-6 [K09542]
sirt1 (102222322): NAD-dependent protein deacetylase sirtuin-1 [K11411; EC 2.3.1.286]
si:ch73-335l21.1 (102224423): insulin receptor substrate 1-B-like [K16172]
akt1s1 (102221079): proline-rich AKT1 substrate 1 [K16184]
eif4ebp2 (102237173): eukaryotic translation initiation factor 4E-binding protein 2 [K18644]
